TRIM24: predicted functional interactions
Reactome functional interaction network. Organism: Homo sapiens.

- TRIM24 has a predicted functional interaction (classifier score) with CBX1 (0.91), CBX3 (0.91), CBX5 (0.91), ESR1 (0.91), RARA (0.91), RXRA (0.91), TP53 (0.91), TRAF3 (0.91), TRIM28 (0.96), TRIM33 (0.95).